Peroxisome - Methanocorpusculum labreanum
KEGG pathway mla04146
Organism: Methanocorpusculum labreanum (Prokaryotes > Archaea > Methanobacteriota > Methanocorpusculum)
The steps and any description are KEGG's general ones. This genome's genes are matched to them by orthology.
Class: Cellular Processes > Transport and catabolism

[Genes]
  Mlab_0025: AMP-dependent synthetase and ligase [K01897; EC 6.2.1.3]
  Mlab_1230: AMP-dependent synthetase and ligase [K01897; EC 6.2.1.3]
  Mlab_1231: AMP-dependent synthetase and ligase [K01897; EC 6.2.1.3]
  Mlab_1232: AMP-dependent synthetase and ligase [K01897; EC 6.2.1.3]
  Mlab_0681: mevalonate kinase [K00869; EC 2.7.1.36]
  Mlab_1574: Catalase [K03781; EC 1.11.1.6]
